Adenosylcobalamin biosynthesis in Prosthecobacter gellanilyticus

Class: Cofactor biosynthesis. Proteins placed by automatic annotation (unreviewed entries).

Sub-pathway: adenosylcobalamin from cob(II)yrinate a,c-diamide
Step 2 of 7: corrinoid adenosyltransferase (EC 2.5.1.17). Genes: BGE01nite_16310 (A0A512M6H3)
  2 cob(II)yrinate a,c diamide + reduced [electron-transfer flavoprotein] + 2 ATP = 2 adenosylcob(III)yrinate a,c-diamide + 2 triphosphate + oxidized [electron-transfer flavoprotein] + 3 H(+) [RHEA:11528]
  2 cob(II)alamin + reduced [electron-transfer flavoprotein] + 2 ATP = 2 adenosylcob(III)alamin + 2 triphosphate + oxidized [electron-transfer flavoprotein] + 3 H(+) [RHEA:28671]
